1,2-propanediol degradation in Gimesia aquarii

Class: Polyol metabolism. Proteins placed by automatic annotation (unreviewed entries).

Member: phosphate propanoyltransferase (EC 2.3.1.222). Genes: pduL (V202x_14500, A0A517WS49)
  propanoyl-CoA + phosphate = propanoyl phosphate + CoA [RHEA:28046]
